Two-component system - Streptomyces inhibens
KEGG pathway sine02020
Organism: Streptomyces inhibens (Prokaryotes > Bacteria > Actinomycetota > Streptomyces)
Derived from the reference map by orthology, which does not show that the pathway is active here.
Class: Environmental Information Processing > Signal transduction

Two-component signal transduction systems enable bacteria to sense, respond, and adapt to changes in their environment or in their intracellular state. Each two-component system consists of a sensor protein-histidine kinase (HK) and a response regulator (RR). In the prototypical two-component pathway, the sensor HK phosphorylates its own conserved His residue in response to a signal(s) in the environment. Subsequently, the phosphoryl group of HK is transferred onto a specific Asp residue on the RR. The activated RR can then effect changes in cellular physiology, often by regulating gene expression. Two-component pathways thus often enable cells to sense and respond to stimuli by inducing changes in transcription.

Interactions and regulation (reference wiring, genes placed by orthology):
* Orthophosphate is linked to KI385_26790 [senX3] (relation type not given).
* KI385_26790 [senX3] activates KI385_26795 [regX3] by phosphorylation.
* KI385_26795 [regX3] induces expression of pstS/KI385_16185 [pstS] and KI385_26790 [senX3].
* Potassium cation activates KI385_02150 [kdpD] group (KI385_02150 [kdpD], KI385_02235 [kdpD], KI385_02270 [kdpD], KI385_03915 [kdpD], KI385_33065 [kdpD]).
* KI385_02150 [kdpD] group activates KI385_33070 [kdpE] by phosphorylation.
* KI385_33070 [kdpE] induces expression of kdpA, kdpB and kdpC.
* KI385_14605 [desK]/KI385_21745 [desK]/KI385_29340 [desK] activates KI385_14610 [desR]/KI385_29345 [desR] by phosphorylation.
* KI385_26620 [mprB]/KI385_30700 [mprB]/KI385_30940 [mprB] activates KI385_26615 [mprA]/KI385_30705 [mprA]/KI385_30935 [mprA] by phosphorylation.
* KI385_26615 [mprA]/KI385_30705 [mprA]/KI385_30935 [mprA] induces expression of KI385_23880 [pepD]/KI385_26610 [pepD]/KI385_29435 [pepD].
* CO is linked to KI385_03285 [devS]/KI385_05600 [devS]/KI385_23610 [devS] (relation type not given).
* KI385_03285 [devS]/KI385_05600 [devS]/KI385_23610 [devS] activates KI385_03290 [devR]/KI385_05605 [devR]/KI385_22905 [devR] by phosphorylation.
* Nitric oxide is linked to KI385_03285 [devS]/KI385_05600 [devS]/KI385_23610 [devS] (relation type not given).
* Oxygen is linked to KI385_00905 [prrB] (relation type not given).
* KI385_00905 [prrB] activates KI385_00900 [prrA] by phosphorylation.
* KI385_18325 [mtrB] group (KI385_18325 [mtrB], KI385_22255 [mtrB], KI385_28400 [mtrB], KI385_36390 [mtrB]) activates mtrA by phosphorylation.
* mtrA induces expression of dnaA.
* KI385_31750 [glnD] activates KI385_31745 [glnB].

Genes:
* KI385_12960: alkaline phosphatase D family protein [K01113; EC 3.1.3.1]
* KI385_14045: alkaline phosphatase D family protein [K01113; EC 3.1.3.1]
* KI385_39630: alkaline phosphatase D family protein [K01113; EC 3.1.3.1]
* KI385_26790: two-component sensor histidine kinase [K07768; EC 2.7.13.3]
* KI385_26795: response regulator transcription factor [K07776]
* pstS (KI385_09960): phosphate ABC transporter substrate-binding protein PstS [K02040]
* KI385_16185: substrate-binding domain-containing protein [K02040]
* pstS (KI385_26395): phosphate ABC transporter substrate-binding protein PstS [K02040]
* whiG (KI385_31875): RNA polymerase sigma factor WhiG [K02405]
* KI385_02150: DUF4118 domain-containing protein [K07646; EC 2.7.13.3]
* KI385_02235: DUF4118 domain-containing protein [K07646; EC 2.7.13.3]
* KI385_02270: sensor histidine kinase KdpD [K07646; EC 2.7.13.3]
* KI385_03915: DUF4118 domain-containing protein [K07646; EC 2.7.13.3]
* KI385_33065: sensor histidine kinase KdpD [K07646; EC 2.7.13.3]
* KI385_33070: response regulator [K07667]
* kdpA (KI385_02160): potassium-transporting ATPase subunit KdpA [K01546]
* kdpA (KI385_02250): potassium-transporting ATPase subunit KdpA [K01546]
* kdpA (KI385_33030): potassium-transporting ATPase subunit KdpA [K01546]
* kdpB (KI385_00805): potassium-transporting ATPase subunit KdpB [K01547; EC 7.2.2.6]
* kdpB (KI385_02165): potassium-transporting ATPase subunit KdpB [K01547; EC 7.2.2.6]
* kdpB (KI385_02255): potassium-transporting ATPase subunit KdpB [K01547; EC 7.2.2.6]
* kdpB (KI385_33035): potassium-transporting ATPase subunit KdpB [K01547; EC 7.2.2.6]
* kdpC (KI385_02170): potassium-transporting ATPase subunit KdpC [K01548]
* kdpC (KI385_02260): potassium-transporting ATPase subunit KdpC [K01548]
* kdpC (KI385_33040): potassium-transporting ATPase subunit KdpC [K01548]
* KI385_12165: COX15/CtaA family protein [K02259; EC 1.17.99.9]
* KI385_26620: HAMP domain-containing histidine kinase [K07653; EC 2.7.13.3]
* KI385_30700: HAMP domain-containing histidine kinase [K07653; EC 2.7.13.3]
* KI385_30940: HAMP domain-containing histidine kinase [K07653; EC 2.7.13.3]
* KI385_26615: response regulator transcription factor [K07669]
* KI385_30705: response regulator transcription factor [K07669]
* KI385_30935: response regulator transcription factor [K07669]
* KI385_23880: trypsin-like peptidase domain-containing protein [K08372; EC 3.4.21.-]
* KI385_26610: trypsin-like peptidase domain-containing protein [K08372; EC 3.4.21.-]
* KI385_29435: trypsin-like peptidase domain-containing protein [K08372; EC 3.4.21.-]
* KI385_18325: HAMP domain-containing histidine kinase [K07654; EC 2.7.13.3]
* KI385_22255: HAMP domain-containing histidine kinase [K07654; EC 2.7.13.3]
* KI385_28400: HAMP domain-containing histidine kinase [K07654; EC 2.7.13.3]
* KI385_36390: HAMP domain-containing protein [K07654; EC 2.7.13.3]
* mtrA (KI385_18330): two-component system response regulator MtrA [K07670]
* dnaA (KI385_23235): chromosomal replication initiator protein DnaA [K02313]
* KI385_00905: HAMP domain-containing histidine kinase [K07655; EC 2.7.13.3]
* KI385_00900: response regulator transcription factor [K07671]
* KI385_07375: M15 family metallopeptidase [K08641; EC 3.4.13.22]
* KI385_15215: peptidase M15D vanX D-ala-D-ala dipeptidase [K08641; EC 3.4.13.22]
* KI385_13865: endonuclease/exonuclease/phosphatase family protein [K18353]
* KI385_28605: lanthionine synthetase C family protein [K20484; EC 3.13.2.4]
* KI385_01370: CoA ester lyase [K01644; EC 4.1.3.34]
* KI385_04080: CoA ester lyase [K01644; EC 4.1.3.34]
* KI385_12735: CoA ester lyase [K01644; EC 4.1.3.34]
* KI385_35820: CoA ester lyase [K01644; EC 4.1.3.34]
* KI385_18050: NAD-dependent malic enzyme [K00027; EC 1.1.1.38]
* KI385_30120: NADP-dependent malic enzyme [K00027; EC 1.1.1.38]
* KI385_03390: nucleotide sugar dehydrogenase [K00066; EC 1.1.1.132]
* KI385_14605: histidine kinase [K07778; EC 2.7.13.3]
* KI385_21745: histidine kinase [K07778; EC 2.7.13.3]
* KI385_29340: sensor histidine kinase [K07778; EC 2.7.13.3]
* KI385_14610: response regulator transcription factor [K07693]
* KI385_29345: response regulator transcription factor [K07693]
* KI385_03285: GAF domain-containing protein [K07682; EC 2.7.13.3]
* KI385_05600: GAF domain-containing protein [K07682; EC 2.7.13.3]
* KI385_23610: GAF domain-containing protein [K07682; EC 2.7.13.3]
* KI385_03290: response regulator transcription factor [K07695]
* KI385_05605: response regulator transcription factor [K07695]
* KI385_22905: response regulator transcription factor [K07695]
* KI385_28880: hypothetical protein [K02651]
* cpaB (KI385_28840): Flp pilus assembly protein CpaB [K02279]
* KI385_28845: AAA family ATPase [K02282]
* KI385_24970: TadA family conjugal transfer-associated ATPase [K02283; EC 7.4.2.8]
* KI385_28860: CpaF family protein [K02283; EC 7.4.2.8]
* KI385_24975: type II secretion system F family protein [K12510]
* KI385_28865: type II secretion system F family protein [K12510]
* KI385_24980: type II secretion system F family protein [K12511]
* KI385_28870: type II secretion system F family protein [K12511]
* KI385_31750: [protein-PII] uridylyltransferase [K00990; EC 2.7.7.59]
* KI385_31745: P-II family nitrogen regulator [K04751]
* KI385_10175: glutamine synthetase family protein [K01915; EC 6.3.1.2]
* glnA (KI385_13585): type I glutamate--ammonia ligase [K01915; EC 6.3.1.2]
* KI385_13670: glutamine synthetase beta-grasp domain-containing protein [K01915; EC 6.3.1.2]
* KI385_13815: glutamine synthetase family protein [K01915; EC 6.3.1.2]
* KI385_15835: glutamine synthetase family protein [K01915; EC 6.3.1.2]
* KI385_37065: glutamine synthetase family protein [K01915; EC 6.3.1.2]
* KI385_07650: thiolase domain-containing protein [K00626; EC 2.3.1.9]
* KI385_18765: acetyl-CoA C-acetyltransferase [K00626; EC 2.3.1.9]
* KI385_30620: acetyl-CoA C-acetyltransferase [K00626; EC 2.3.1.9]
* KI385_36555: acetyl-CoA C-acetyltransferase [K00626; EC 2.3.1.9]
* KI385_30805: cation:dicarboxylase symporter family transporter [K11103]
* KI385_37770: cation:dicarboxylase symporter family transporter [K11103]
* KI385_40095: hydrogenase expression protein HypE [K06282; EC 1.12.99.6]
* KI385_40100: nickel-dependent hydrogenase large subunit [K06281; EC 1.12.99.6]
* KI385_24800: Crp/Fnr family transcriptional regulator [K10914]
* KI385_24900: Crp/Fnr family transcriptional regulator [K10914]
* KI385_29995: glutaminase [K01425; EC 3.5.1.2]
* KI385_22115: cytochrome ubiquinol oxidase subunit I [K00425; EC 7.1.1.7]
* KI385_23595: cytochrome ubiquinol oxidase subunit I [K00425; EC 7.1.1.7]
* KI385_42455: cytochrome ubiquinol oxidase subunit I [K00425; EC 7.1.1.7]
* KI385_22110: cytochrome d ubiquinol oxidase subunit II [K00426; EC 7.1.1.7]
* cydB (KI385_23600): cytochrome d ubiquinol oxidase subunit II [K00426; EC 7.1.1.7]
* KI385_42450: cytochrome d ubiquinol oxidase subunit II [K00426; EC 7.1.1.7]
* KI385_23530: low molecular weight phosphotyrosine protein phosphatase [K25307; EC 3.1.3.48]
* KI385_30450: protein-tyrosine-phosphatase [K25307; EC 3.1.3.48]
* KI385_17495: glycoside hydrolase family 6 protein [K01179; EC 3.2.1.4]
* KI385_42415: glycoside hydrolase family 5 protein [K01179; EC 3.2.1.4]
* KI385_42645: glycoside hydrolase family 9 protein [K01179; EC 3.2.1.4]
